Dimethylallyl diphosphate biosynthesis in endosymbiont of Riftia pachyptila (vent Ph05)

Class: Isoprenoid biosynthesis. Proteins placed by automatic annotation (unreviewed entries).

Sub-pathway: dimethylallyl diphosphate from (2E)-4-hydroxy-3-methylbutenyl diphosphate
Step 1 of 1: 4-hydroxy-3-methylbut-2-enyl diphosphate reductase (EC 1.17.7.4). Genes: ispH (Rifp1Sym_dr00130, G2DGM4)
  dimethylallyl diphosphate + 2 oxidized [2Fe-2S]-[ferredoxin] + H2O = (2E)-4-hydroxy-3-methylbut-2-enyl diphosphate + 2 reduced [2Fe-2S]-[ferredoxin] + 2 H(+) [RHEA:24825]
  isopentenyl diphosphate + 2 oxidized [2Fe-2S]-[ferredoxin] + H2O = (2E)-4-hydroxy-3-methylbut-2-enyl diphosphate + 2 reduced [2Fe-2S]-[ferredoxin] + 2 H(+) [RHEA:24488]
